Clusters of the STRING functional association network
Organism: Kosakonia radicincitans
Each line gives the genes, then the name.

nsrR, ytfE, APG17528.1, hpxD, APG17709.1, hmpA, APG19581.1, APG19898.1, APG19899.1, APG19900.1, APG19901.1, APG20690.1 -> Mixed, incl. Response to nitrosative stress, and Domain of unknown function (DUF1971)
nsrR, ytfE, APG17528.1, hpxD, hmpA, APG19581.1, APG20690.1 -> Response to nitrosative stress, and 2Fe-2S
APG17983.1, APG18060.1, APG18061.1, APG18062.1, APG18063.1, APG18064.1, APG18065.1, APG18066.1, APG18067.1, APG18185.1, APG19677.1 -> Mostly uncharacterized, incl. AAA ATPase domain, and Serine aminopeptidase, S33
APG18063.1, APG18064.1, APG18065.1, APG18066.1, APG18067.1 -> Mixed, incl. Serine aminopeptidase, S33, and Pyridine-containing compound catabolic process
APG16749.1, APG16750.1, APG16751.1, APG16752.1, APG16753.1, APG16755.1, APG17065.1, APG17510.1, APG17511.1, azoR, APG18422.1, APG18586.1, APG18587.1, A3780_18290, APG19413.1, APG19414.1, APG19532.1, APG19533.1, APG19534.1, APG19535.1, APG19536.1, APG19543.1, APG19586.1, APG19678.1, APG19679.1, APG20399.1 -> Mostly uncharacterized, incl. DJ-1/PfpI family, and Acid-amino acid ligase activity
APG16749.1, APG16750.1, APG16751.1, APG16752.1, APG16753.1, APG16755.1, APG17065.1, APG17510.1, APG17511.1, azoR, APG18586.1, APG18587.1, APG19543.1, APG19678.1, APG19679.1 -> Mixed, incl. DJ-1/PfpI family, and Glycerolipid catabolic process
APG16755.1, APG17065.1, APG18586.1, APG18587.1, APG19543.1, APG19678.1, APG19679.1 -> Mixed, incl. Glycerolipid catabolic process, and NmrA-like family
APG16749.1, APG16750.1, APG16751.1, APG16752.1, APG16753.1 -> Mixed, incl. Steroid metabolic process, and Antibiotic biosynthesis monooxygenase
APG18422.1, APG19532.1, APG19533.1, APG19534.1, APG19535.1, APG19536.1, APG19586.1, APG20399.1 -> Mixed, incl. AAA ATPase domain, and SnoaL-like domain
rlmB, APG16231.1, rluC, APG18378.1, APG19256.1, rluD, obgE, trmE, gidB, gidA, engB -> Mixed, incl. RNA pseudouridylate synthase, and RNA 2-O ribose methyltransferase substrate binding
mogA, glnD, glnK, nrgA, moaA, moaB, moaC, moaD, moaE, moeB, moeA, hcp, nifQ, nifB, nifA, nifL, APG17993.1, nifM, nifZ, nifW, nifX, nifN, nifE, nifY, nifT, nifK, nifD, nifH, narI, narJ, narH, narZ, APG18329.1, APG18453.1, APG21030.1, APG18455.1, APG18456.1, APG18457.1, anfK, anfG, anfD, nifH-2, glnB, flhA-3, APG19497.1, nirD-2, msrP, msrQ, APG20268.1, nirD, APG20449.1, oxlT, mobB, mobA, glnG, glnL, glnA -> Nitrogen cycle metabolic process, and Molybdopterin cofactor metabolic process
glnD, glnK, nrgA, hcp, nifQ, nifB, nifA, nifL, APG17993.1, nifZ, nifX, nifN, nifE, nifY, nifT, nifK, nifD, nifH, APG18453.1, APG21030.1, anfK, anfG, anfD, nifH-2, glnB, flhA-3, APG19497.1, nirD-2, APG20268.1, nirD, glnG, glnL, glnA -> Nitrogen cycle metabolic process, and Bacterial regulatory protein, Fis family
hcp, nifQ, nifB, nifL, nifZ, nifX, nifN, nifE, nifY, nifT, nifK, nifD, nifH, anfK, anfG, anfD, nifH-2, nirD-2, APG20268.1, nirD, glnA -> Nitrogen fixation, and Nitrite reductase activity
hcp, nifK, nifD, nifH, anfK, anfG, anfD, nifH-2, nirD-2, APG20268.1, nirD, glnA -> Carbonyl sulfide nitrogenase activity, and Nitrite reductase activity
nifK, nifD, nifH, anfK, anfG, anfD, nifH-2 -> Carbonyl sulfide nitrogenase activity
rlmB, rluC, trmE, gidB, gidA, engB -> Mixed, incl. rRNA (guanine) methyltransferase activity, and FAD dependent oxidoreductase
nifZ, nifX, nifN, nifE, nifY, nifT -> Nitrogen fixation
glnD, glnK, nrgA, glnB, glnG, glnL -> Regulation of nitrogen utilization, and Protein autophosphorylation
mogA, moaA, moaB, moaC, moaD, moaE, moeB, moeA, nifM, nifW, narI, narJ, narH, narZ, APG18329.1, msrP, msrQ, APG20449.1, oxlT, mobB, mobA -> Molybdopterin cofactor metabolic process, and Nitrate reductase complex
mogA, moaA, moaB, moaC, moaD, moaE, moeB, moeA, msrP, msrQ, mobB, mobA -> Molybdopterin cofactor metabolic process
mogA, moaA, moaB, moaC, moaE, moeA -> Molybdopterin cofactor metabolic process
narI, narJ, narH, narZ, APG18329.1 -> Nitrate reductase complex, and Nitrate assimilation
djlA, clcA, erpA, bolA, tusE, mnmA, sufA, sufB, sufC, sufD, sufS, sufE, APG17811.1, APG17827.1, nifS, nifU, APG18334.1, apbC, iscX, fdx, hscA, hscB, iscA, iscU, iscS, iscR, csdA, csdE, tusB, tusC, tusD, APG20236.1, nfuA, tusA, cyaY -> Iron-sulfur cluster assembly, and Sulfur relay system
djlA, clcA, erpA, bolA, sufA, sufB, sufC, sufD, sufS, sufE, APG17811.1, APG17827.1, nifS, nifU, apbC, iscX, fdx, hscA, hscB, iscA, iscU, iscS, iscR, csdA, csdE, nfuA, cyaY -> Iron-sulfur cluster assembly, and Chloride
djlA, sufA, sufB, sufC, sufD, sufS, sufE, APG17811.1, nifS, nifU, iscX, fdx, hscA, hscB, iscA, iscU, iscS, iscR, csdA, csdE, nfuA, cyaY -> Iron-sulfur cluster assembly, and Tellurite resistance protein TerB
nifS, nifU, iscX, fdx, hscA, hscB, iscA, iscU, iscS, iscR, nfuA, cyaY -> Iron-sulfur cluster assembly
iscX, fdx, hscA, hscB, iscA, iscU, iscS -> Iron-sulfur cluster assembly
sufB, sufC, sufD, sufS, sufE -> Iron-sulfur cluster assembly complex, and Fe-S metabolism associated domain
APG18334.1, tusB, tusC, tusD, APG20236.1, tusA -> DsrE/DsrF-like family, and tRNA wobble position uridine thiolation
APG16682.1, APG16683.1, APG16684.1, APG16685.1, nthA, nthB, APG16688.1, APG16689.1, APG16690.1, APG16691.1, rlmI, APG17506.1, APG18011.1, APG19104.1, yihX, APG20657.1, dtd, APG20659.1 -> Mixed, incl. Styrene degradation, and Acylphosphatase
APG16682.1, APG16683.1, APG16684.1, APG16685.1, nthA, nthB, APG16688.1, APG16689.1, APG16690.1, APG16691.1, APG18011.1, APG19104.1 -> Mixed, incl. Styrene degradation, and Response to lipid
APG16685.1, nthA, nthB, APG18011.1, APG19104.1 -> Styrene degradation
rlmI, APG17506.1, yihX, APG20657.1, dtd, APG20659.1 -> Mixed, incl. Acylphosphatase, and Virulence factor BrkB
APG16407.1, APG16608.1, tilS, nfsA, APG20977.1, sppA, APG17735.1, APG17830.1, APG18013.1, APG18190.1, APG18384.1, APG18385.1, APG18605.1, APG19187.1, tadA, APG19572.1, APG19817.1, APG20559.1 -> Mixed, incl. Nitroreductase family, and L-methylmalonyl-CoA metabolic process
APG16407.1, APG16608.1, tilS, nfsA, APG20977.1, APG17830.1, APG18190.1, APG18605.1, APG19187.1, tadA, APG20559.1 -> Mixed, incl. L-methylmalonyl-CoA metabolic process, and Nitrotoluene degradation
nfsA, APG20977.1, APG17830.1, APG18190.1, APG18605.1, APG20559.1 -> Nitrotoluene degradation, and Peptidyl-aspartic acid modification
APG16407.1, APG16608.1, tilS, APG19187.1, tadA -> L-methylmalonyl-CoA metabolic process, and PP-loop family
mgtA, cueO, ybaK, APG16936.1, copA, APG16976.1, cueR, APG17081.1, APG17082.1, arsC, APG21003.1, chrA, APG18212.1, APG18213.1, mpaA, APG18348.1, APG18349.1, APG18449.1, APG18450.1, APG18454.1, APG18750.1, APG19607.1, ftsP, APG20086.1, zntR, APG20197.1, zntA, fieF -> Mixed, incl. Helix_turn_helix, mercury resistance, and E1-E2 ATPase
mgtA, cueO, ybaK, APG16936.1, copA, APG16976.1, cueR, APG17081.1, APG17082.1, arsC, APG21003.1, chrA, APG18212.1, APG18213.1, mpaA, APG18454.1, APG18750.1, APG19607.1, ftsP, APG20086.1, zntA, fieF -> Mixed, incl. E1-E2 ATPase, and Copper ion binding
mgtA, cueO, APG17081.1, APG17082.1, arsC, APG21003.1, chrA, APG18212.1, APG18213.1, mpaA, APG18454.1, APG18750.1, APG19607.1, ftsP, APG20086.1, zntA, fieF -> Mixed, incl. Multicopper oxidase, and Response to arsenic-containing substance
